FMN biosynthesis in Cylindrobasidium torrendii FP15055 ss-10

Class: Cofactor biosynthesis. Proteins placed by automatic annotation (unreviewed entries).

Other members. Genes: CYLTODRAFT_136232 (A0A0D7AYP3), CYLTODRAFT_424352 (A0A0D7B5F1)
